Organism: Epicoccum nigrum. Proteins placed by automatic annotation (unreviewed entries).

Other members. Genes: B5807_09165 (A0A1Y2LMF3), B5807_09166 (A0A1Y2LPK8)

Pathway: biotin biosynthesis (cofactor biosynthesis) in Epicoccum nigrum.
